Solute transport > carrier-mediated transport > VIT family > iron cation transporter (VTL)
Chara braunii, MapMan bin assignment (PLAZA 5.0)

Identifier: 24.2.12.3
Parent bin: Solute transport > carrier-mediated transport > VIT family

Genes assigned to this bin (4):
CBR_g50723, CBR_g29394, CBR_g31774, CBR_g23871
